Organism: Glycine max
Source: MapMan bin assignment (PLAZA 5.0)

Genes assigned to this bin (36):
Glyma.01G170200, Glyma.06G028700, Glyma.11G156722, LOC100301878, LOC100780092, LOC100780897, LOC100780980, LOC100781074, LOC100781959, LOC100782510, LOC100783905, LOC100784169, LOC100785688, LOC100787084, LOC100789201, LOC100789220, LOC100789456, LOC100791456, LOC100792629, LOC100793198, LOC100795144, LOC100795578, LOC100795923, LOC100796445, LOC100798501,
LOC100804036, LOC100804103, LOC100806403, LOC100810170, LOC100811187, LOC100814111, LOC100818637, LOC100818981, LOC100820539, LOC102663614, LOC106795462

MapMan bin: Cell wall organisation > pectin > rhamnogalacturonan I > modification and degradation > beta-galactosidase (BGAL)
Identifier: 21.3.2.2.3
Parent bin: Cell wall organisation > pectin > rhamnogalacturonan I > modification and degradation
